Pathway: Carbapenem biosynthesis - Brevibacterium luteolum
KEGG pathway blut00332
Organism: Brevibacterium luteolum (Prokaryotes > Bacteria > Actinomycetota > Brevibacterium)
Genes are placed on KEGG's reference pathway by orthology. The organism may not use every step.
Class: Metabolism > Biosynthesis of other secondary metabolites

## Reactions
* L-Glutamate => L-Glutamyl 5-phosphate. ATP + L-Glutamate <=> ADP + L-Glutamyl 5-phosphate (R00239, EC 2.7.2.11). Catalysed by glutamate 5-kinase: EW640_04440.
* L-Glutamyl 5-phosphate => L-Glutamate 5-semialdehyde. L-Glutamate 5-semialdehyde + Orthophosphate + NADP+ <=> L-Glutamyl 5-phosphate + NADPH + H+ (R03313, EC 1.2.1.41). Catalysed by glutamate-5-semialdehyde dehydrogenase: EW640_04435.
